Organism: Mus musculus (translated from human by orthology)
Evidence: text mining, prediction, high-throughput screens or automatic expansion of pathway diagrams; not curated as such by hand

Text-mined or predicted regulation:
Sp1 induces transcription of [this gene product] [ExTRI; PMID 10829018, 9812979]
Creb1 (Cyclic AMP-responsive element-binding protein 1) induces transcription of [this gene product] [GEREDB; PMID 12167613]
Egr1 (Early growth response protein 1) induces transcription of [this gene product] [ExTRI; PMID 18390831]
Myog (Myogenin) induces transcription of [this gene product] [ExTRI; PMID 22328527]
Nkx2-1 (Homeobox protein Nkx-2.1) represses transcription of [this gene product] [ExTRI, GEREDB; PMID 18390831]
Pax7 (Paired box protein Pax-7) induces transcription of [this gene product] [ExTRI; PMID 22328527]
Transcription factors without a cited paper, each regulates transcription of [this gene product]: Cebpa [PAZAR, DoRothEA confidence D]; Ctcf, Ep300, Usf1 [ENCODE-distal]; E2f1 [RegNetwork, TRED, DoRothEA confidence D]; Maff, Mafk, Nrf1 [ENCODE-proximal]
Phosphorylation at Ser389 by Hmgb1 [Sparser]

Target: Ager
Identifier: Q62151
Protein name: Advanced glycation end product-specific receptor